One subsystem of AGORA2 Tessaracoccus massiliensis SIT6, a genome-scale metabolic model of Tessaracoccus massiliensis SIT6, version 2.01: 8 reactions and 4 genes.

reaction | equation | compartment | EC | gene rule | PMID
acetyl-CoA C-acyltransferase (butanoyl-CoA) (r) | Acetyl-CoA + Butanoyl-CoA ⇌ 3-Oxohexanoyl-CoA + Coenzyme A | cytosol | 2.3.1.16 | BN1186_RS02500 or BN1186_RS02500 | -
acetyl-CoA C-acyltransferase (hexanoyl-CoA) (r) | Acetyl-CoA + Hexanoyl-CoA (n-C6:0CoA) ⇌ 3-Oxooctanoyl-CoA + Coenzyme A | cytosol | 2.3.1.16 | BN1186_RS02500 | -
acetyl-CoA C-acyltransferase (octanoyl-CoA) (r) | Acetyl-CoA + Octanoyl-CoA (n-C8:0CoA) ⇌ 3-Oxodecanoyl-CoA + Coenzyme A | cytosol | 2.3.1.16 | BN1186_RS02500 | -
acetyl-CoA C-acyltransferase (decanoyl-CoA) (r) | Acetyl-CoA + Decanoyl-CoA (n-C10:0CoA) ⇌ 3-Oxododecanoyl-CoA + Coenzyme A | cytosol | 2.3.1.16 | BN1186_RS02500 | -
acetyl-CoA C-acyltransferase (dodecanoyl-CoA) (r) | Acetyl-CoA + Dodecanoyl-CoA (n-C12:0CoA) ⇌ 3-Oxotetradecanoyl-CoA + Coenzyme A | cytosol | 2.3.1.16 | BN1186_RS02500 | -
acetyl-CoA C-acyltransferase (tetradecanoyl-CoA) (r) | Acetyl-CoA + Tetradecanoyl-CoA (n-C14:0CoA) ⇌ 3-oxopalmitoyl-CoA(4-) + Coenzyme A | cytosol | 2.3.1.16 | BN1186_RS02500 | -
Acetyl Coenzyme A Acp Transacylase | acyl carrier protein + Acetyl-CoA ⇌ Acetyl-ACP + Coenzyme A | cytosol | 2.3.1.38 | BN1186_RS12990 and BN1186_RS12980 | -
Malonyl Coenzyme A-Acp Transacylase | acyl carrier protein + Malonyl-CoA ⇌ Coenzyme A + Malonyl-[acyl-carrier protein] | cytosol | 2.3.1.85 | BN1186_RS12975 | -

Subsystem: Fatty acid oxidation